Organism: Drosophila willistoni. Proteins placed by automatic annotation (unreviewed entries).

Sub-pathway: dimethylallyl diphosphate from isopentenyl diphosphate
Step 1 of 1: isopentenyl-diphosphate Delta-isomerase (EC 5.3.3.2). Genes: Dwil\GK14497 (Dwil_GK14497, B4NKG8)
  isopentenyl diphosphate = dimethylallyl diphosphate [RHEA:23284]

Pathway: dimethylallyl diphosphate biosynthesis (isoprenoid biosynthesis) in Drosophila willistoni.
